A KEGG organism pathway
Organism: Streptomyces ambofaciens (Prokaryotes > Bacteria > Actinomycetota > Streptomyces)
Genes are placed on KEGG's reference pathway by orthology. The organism may not use every step.

## Reactions
* L-Glutamate => L-Glutamyl 5-phosphate. ATP + L-Glutamate <=> ADP + L-Glutamyl 5-phosphate (R00239, EC 2.7.2.11). Catalysed by glutamate 5-kinase: proB (SAM23877_2637).
* L-Glutamyl 5-phosphate => L-Glutamate 5-semialdehyde. L-Glutamate 5-semialdehyde + Orthophosphate + NADP+ <=> L-Glutamyl 5-phosphate + NADPH + H+ (R03313, EC 1.2.1.41). Catalysed by glutamate-5-semialdehyde dehydrogenase: proA (SAM23877_2635).

The pathway described above: Carbapenem biosynthesis - Streptomyces ambofaciens
KEGG pathway samb00332
Class: Metabolism > Biosynthesis of other secondary metabolites

Carbapenems are broad-spectrum beta-lactam antibiotics, which are often considered as the antibiotics of last resort. A naturally occurring carbapenem, thienamycin, was first discovered in Streptomyces cattleya. This diagram shows how a simple carbapenem, carbapenem-3-carboxylate, is synthesized from malonyl-CoA and pyrroline-5-carboxylate. For structurally complex carbapenems, such as thienamycin, olivanic acid, epi-thienamycin and carbapenems of the OA-6129 group, uncertainty remains about the mechanism and timing for the inversion of the C-5 carbapenam bridgehead, the desaturation of the C-2/C-3 bond and the attachment of the C-2 and C-6 side chains.
